A KEGG organism pathway
Organism: Cavia porcellus (domestic guinea pig) (Eukaryotes > Animals > Mammals > Rodents)
Derived from the reference map by orthology, which does not show that the pathway is active here.

Reactions:
  L-Selenocysteine => L-Alanine + Hydrogen selenide. L-Selenocysteine + Reduced acceptor <=> Hydrogen selenide + L-Alanine + Acceptor (R03599, EC 4.4.1.16). Catalysed by selenocysteine lyase: Scly (100714965).
  Hydrogen selenide => Selenophosphoric acid. ATP + Hydrogen selenide + H2O <=> AMP + Selenophosphoric acid + Orthophosphate (R03595, EC 2.7.9.3). Catalysed by selenide, water dikinase: Sephs1 (100726381), Sephs2 (100729583).
  O-Phosphoseryl-tRNA(Sec) + Selenophosphoric acid => L-Selenocysteinyl-tRNA(Sec). O-Phosphoseryl-tRNA(Sec) + Selenophosphoric acid + H2O <=> L-Selenocysteinyl-tRNA(Sec) + 2 Orthophosphate (R08224, EC 2.9.1.2). Catalysed by O-phospho-L-seryl-tRNASec:L-selenocysteinyl-tRNA synthase: Sepsecs (100718201).
  Dimethyl selenide <=> Trimethylselenonium. S-Adenosyl-L-methionine + Dimethyl selenide <=> S-Adenosyl-L-homocysteine + Trimethylselenonium (R09370, EC 2.1.1.96). Catalysed by methyltransferase: 100724009.
  Selenate => Adenylyl selenate. ATP + Selenate <=> Diphosphate + Adenylyl selenate (R04929, EC 2.7.7.4). Catalysed by 3'-phosphoadenosine 5'-phosphosulfate synthase: Papss1 (100135593), Papss2 (100379231).
  Se-Methyl-L-selenocysteine => Methaneselenol. Se-Methyl-L-selenocysteine + H2O <=> Pyruvate + Ammonia + Methaneselenol (R09366, EC 4.4.1.1, 4.4.1.13). Catalysed by kynurenine---oxoglutarate transaminase / cysteine-S-conjugate beta-lyase / glutamine---phenylpyruvate transaminase: Kyat1 (100713469), Kyat3 (100724524); cystathionine gamma-lyase: Cth (100720299).
  Se-Methyl-L-selenocysteine => Methylselenopyruvate. Se-Methyl-L-selenocysteine + 4-Methylthio-2-oxobutanoic acid <=> Methylselenopyruvate + L-Methionine (R09373, EC 2.6.1.-). Catalysed by kynurenine---oxoglutarate transaminase / cysteine-S-conjugate beta-lyase / glutamine---phenylpyruvate transaminase: Kyat1, Kyat3.
  L-Selenocystathionine => Selenohomocysteine. L-Selenocystathionine + H2O <=> Selenohomocysteine + Ammonia + Pyruvate (R04941, EC 4.4.1.13). Catalysed by kynurenine---oxoglutarate transaminase / cysteine-S-conjugate beta-lyase / glutamine---phenylpyruvate transaminase: Kyat1, Kyat3.
  Selenohomocysteine => L-Selenomethionine. Selenohomocysteine + 5-Methyltetrahydropteroyltri-L-glutamate <=> L-Selenomethionine + Tetrahydropteroyltri-L-glutamate (R09365, EC 2.1.1.13). Catalysed by 5-methyltetrahydrofolate--homocysteine methyltransferase: Mtr (100714133).
  L-Selenomethionine => Methaneselenol. L-Selenomethionine + H2O <=> Methaneselenol + Ammonia + 2-Oxobutanoate (R04770, EC 4.4.1.1). Catalysed by cystathionine gamma-lyase: Cth.
  L-Selenomethionine => Selenomethionyl-tRNA(Met). ATP + L-Selenomethionine + tRNA(Met) <=> AMP + Diphosphate + Selenomethionyl-tRNA(Met) (R04773, EC 6.1.1.10). Catalysed by methionyl-tRNA synthetase: Mars1 (100721918), Mars2 (100722405).
  Selenite => Hydrogen selenide. Hydrogen selenide + 3 NADP+ + 3 H2O <=> Selenite + 3 NADPH + 5 H+ (R03596, EC 1.8.1.9). Catalysed by thioredoxin reductase (NADPH): Txnrd1 (100718723), Txnrd3 (100719286), Txnrd2 (100729960).
  L-Seryl-tRNA(Sec) => O-Phosphoseryl-tRNA(Sec). L-Seryl-tRNA(Sec) + ATP <=> O-Phosphoseryl-tRNA(Sec) + ADP (R08223, EC 2.7.1.164). Catalysed by O-phosphoseryl-tRNA(Sec) kinase: Pstk (100715100).
  Methylselenic acid => Methaneselenol. 2 NADPH + 2 H+ + Methylselenic acid <=> 2 NADP+ + 2 H2O + Methaneselenol (R09372, EC 1.8.1.9). Catalysed by thioredoxin reductase (NADPH): Txnrd1, Txnrd3, Txnrd2.

Name of this pathway: Selenocompound metabolism - Cavia porcellus (domestic guinea pig)
KEGG pathway cpoc00450
Class: Metabolism > Metabolism of other amino acids
